Cysteine biosynthesis in Frigoriglobus tundricola PL17

Genome GCF_013128195.2 (Planctomycetota); 6 of 8 orthologous groups present.

- CysN, Sulfate adenylyltransferase large subunit (COG2895; EC 2.7.7.4): FTUN_RS37400 (WP_171475402.1, 644 aa)
  sulfate + ATP + H(+) = adenosine 5'-phosphosulfate + diphosphate
- CysC, Adenylylsulfate kinase (COG0529; EC 2.7.1.25): FTUN_RS22215 (WP_171472763.1, 225 aa), FTUN_RS37400 (WP_171475402.1, 644 aa)
  adenosine 5'-phosphosulfate + ATP = 3'-phosphoadenylyl sulfate + ADP + H(+)
- CysH, Phosphoadenylyl sulfate (PAPS) reductase (COG0175; EC 1.8.4.8): FTUN_RS18720 (WP_171472172.1, 243 aa), FTUN_RS37395 (WP_171475401.1, 304 aa)
  [thioredoxin]-disulfide + sulfite + adenosine 3',5'-bisphosphate + 2 H(+) = [thioredoxin]-dithiol + 3'-phosphoadenylyl sulfate
- CysI, Sulfite reductase beta subunit (hemoprotein) (COG0155; EC 1.8.1.2): FTUN_RS03760 (WP_171469551.1, 569 aa)
  hydrogen sulfide + 3 NADP(+) + 3 H2O = sulfite + 3 NADPH + 4 H(+)
- CysE, Serine acetyltransferase (COG1045; EC 2.3.1.30): FTUN_RS21990 (WP_171472726.1, 315 aa), FTUN_RS25320 (WP_171473319.1, 210 aa), FTUN_RS25345 (WP_227254449.1, 212 aa), FTUN_RS42670 (WP_171475341.1, 174 aa)
  L-serine + acetyl-CoA = O-acetyl-L-serine + CoA
- CysK, Cysteine synthase (COG0031; EC 2.5.1.47): FTUN_RS11410 (WP_171470910.1, 313 aa), FTUN_RS15160 (WP_171476060.1, 330 aa), FTUN_RS21210 (WP_171472599.1, 313 aa), FTUN_RS29500 (WP_171474033.1, 449 aa), FTUN_RS36025 (WP_171475157.1, 331 aa)
  O-acetyl-L-serine + hydrogen sulfide = L-cysteine + acetate
Not found in this genome: MET3 (COG2046), CysJ (COG0369)
